Pathway: Tryptophan metabolism - Ekhidna algicida
KEGG pathway ealg00380
Organism: Ekhidna algicida (Prokaryotes > Bacteria > Bacteroidota > Ekhidna)
Derived from the reference map by orthology, which does not show that the pathway is active here.
Only part of this genome's gene assignments is listed here.
Class: Metabolism > Amino acid metabolism

Reactions:
* 2-Oxoadipate => Glutaryl-CoA. 2-Oxoadipate + CoA + NAD+ <=> Glutaryl-CoA + CO2 + NADH + H+ (R01933, EC 1.2.1.-). Catalysed by dihydrolipoyl dehydrogenase: lpdA (ACL8WY_06910), lpdA (ACL8WY_07360).
